Organism: Buceros rhinoceros silvestris. Proteins placed by automatic annotation (unreviewed entries).

Sub-pathway: L-serine from 3-phospho-D-glycerate
Step 2 of 3: phosphoserine transaminase (EC 2.6.1.52). Genes: N320_06345 (A0A091H3L4)
  O-phospho-L-serine + 2-oxoglutarate = 3-phosphooxypyruvate + L-glutamate [RHEA:14329]
Step 3 of 3: phosphoserine phosphatase (EC 3.1.3.3). Genes: N320_09788 (A0A091HUX7)
  O-phospho-D-serine + H2O = D-serine + phosphate [RHEA:24873]
  O-phospho-L-serine + H2O = L-serine + phosphate [RHEA:21208]

Pathway: L-serine biosynthesis (amino-acid biosynthesis) in Buceros rhinoceros silvestris.
